Organism: Anaplasma marginale str. Florida. Proteins placed by automatic annotation (unreviewed entries).

Sub-pathway: CoA from (R)-pantothenate
Step 4 of 5: pantetheine-phosphate adenylyltransferase (EC 2.7.7.3). Genes: coaD (AMF_379, B9KID1)
  (R)-4'-phosphopantetheine + ATP + H(+) = 3'-dephospho-CoA + diphosphate [RHEA:19801]
Step 5 of 5: dephospho-CoA kinase (EC 2.7.1.24). Genes: coaE (AMF_321, B9KI80)
  3'-dephospho-CoA + ATP = ADP + CoA + H(+) [RHEA:18245]

Pathway: coenzyme A biosynthesis (cofactor biosynthesis) in Anaplasma marginale str. Florida.
